Organism: Digitaria exilis
Source: MapMan bin assignment (PLAZA 5.0)

Genes assigned to this bin (2):
- Dexi3B01G0034070
- Dexi3A01G0032520

MapMan bin: Protein biosynthesis > mRNA quality control > NGD No-Go Decay > Ribosome-associated Quality Control (RQC) complex > component RQC2
Identifier: 17.3.3.2.3
Parent bin: Protein biosynthesis > mRNA quality control > NGD No-Go Decay > Ribosome-associated Quality Control (RQC) complex
